Phosphatidylethanolamine biosynthesis in Seinonella peptonophila

Class: Phospholipid metabolism. Proteins placed by automatic annotation (unreviewed entries).

Sub-pathway: phosphatidylethanolamine from CDP-diacylglycerol
Step 2 of 2: phosphatidylserine decarboxylase (EC 4.1.1.65). Genes: psd (SAMN05444392_103151, A0A1M4WCK5)
  a 1,2-diacyl-sn-glycero-3-phospho-L-serine + H(+) = a 1,2-diacyl-sn-glycero-3-phosphoethanolamine + CO2 [RHEA:20828]
